Organism: candidate division MSBL1 archaeon SCGC-AAA259E17. Proteins placed by automatic annotation (unreviewed entries).

Member. Genes: AKJ64_00265 (A0A133UH91)
  C-terminal L-cysteinyl-[HypE protein] + carbamoyl phosphate + ATP + H2O = C-terminal S-carboxamide-L-cysteinyl-[HypE protein] + AMP + phosphate + diphosphate + H(+) [RHEA:55636]

Pathway: [NiFe] hydrogenase maturation (protein modification) in candidate division MSBL1 archaeon SCGC-AAA259E17.
